One subsystem of EMBL GEMs Anaerocolumna xylanovorans DSM 12503, a genome-scale metabolic model of Anaerocolumna xylanovorans DSM 12503: 19 reactions and 25 genes.
The model file names no subsystems; reactions are grouped by the subsystem or pathway that their identifiers have in BiGG, VMH, KEGG or MetaCyc, so a group may be only a fragment of its pathway.

1. 3-deoxy-D-arabino-heptulosonate 7-phosphate synthetase, EC 2.5.1.54
   D-Erythrose 4-phosphate + H2O + Phosphoenolpyruvate => 2-Dehydro-3-deoxy-D-arabino-heptonate 7-phosphate + Phosphate  (cytosol)
   Genes: WP_073587897.1 or WP_073587921.1 or WP_073589231.1

2. 3-dehydroquinate synthase, EC 4.2.3.4
   2-Dehydro-3-deoxy-D-arabino-heptonate 7-phosphate => 3-Dehydroquinate + Phosphate  (cytosol)
   Genes: WP_073587711.1

3. 3-dehydroquinate dehydratase, irreversible, EC 4.2.1.10
   3-Dehydroquinate => 3-Dehydroshikimate + H2O  (cytosol)
   Genes: WP_073587475.1

4. Shikimate dehydrogenase, EC 1.1.1.282
   3-Dehydroshikimate + H+ + NADPH <=> NADP+ + Shikimate  (cytosol)
   Genes: WP_073590363.1

5. Shikimate kinase, EC 2.7.1.71
   ATP + Shikimate => ADP + H+ + Shikimate 5-phosphate  (cytosol)
   Genes: WP_073587922.1 or WP_073590552.1

6. 3-phosphoshikimate 1-carboxyvinyltransferase, EC 2.5.1.19
   Phosphoenolpyruvate + Shikimate 5-phosphate <=> 5-O-(1-Carboxyvinyl)-3-phosphoshikimate + Phosphate  (cytosol)
   Genes: WP_073588316.1

7. Chorismate synthase, EC 4.2.3.5
   5-O-(1-Carboxyvinyl)-3-phosphoshikimate => Chorismate + Phosphate  (cytosol)
   Genes: WP_073589724.1

8. Anthranilate synthase, EC 4.1.3.27
   Chorismate + L-Glutamine => Anthranilate + L-Glutamate + H+ + Pyruvate  (cytosol)
   Genes: WP_073587472.1 or WP_073587512.1 or (WP_073587511.1 and WP_073587512.1)

9. Anthranilate phosphoribosyltransferase, EC 2.4.2.18
   Anthranilate + 5-Phospho-alpha-D-ribose 1-diphosphate => Diphosphate + N-(5-Phospho-D-ribosyl)anthranilate  (cytosol)
   Genes: WP_073587512.1 or WP_073587513.1

10. Phosphoribosylanthranilate isomerase (irreversible), EC 5.3.1.24
   N-(5-Phospho-D-ribosyl)anthranilate => 1-(2-Carboxyphenylamino)-1-deoxy-D-ribulose 5-phosphate  (cytosol)
   Genes: WP_073587514.1

11. Indole-3-glycerol-phosphate synthase, EC 4.1.1.48
   1-(2-Carboxyphenylamino)-1-deoxy-D-ribulose 5-phosphate + H+ => C'-(3-Indolyl)-glycerol 3-phosphate + CO2 + H2O  (cytosol)
   Genes: WP_073587927.1

12. Tryptophan synthase (indoleglycerol phosphate), EC 4.2.1.20
   C'-(3-Indolyl)-glycerol 3-phosphate + L-Serine => Glyceraldehyde 3-phosphate + H2O + L-Tryptophan  (cytosol)
   Genes: WP_073587515.1 and WP_073587516.1

13. Tryptophan synthase (indoleglycerol phosphate), EC 4.2.1.20
   C'-(3-Indolyl)-glycerol 3-phosphate => Glyceraldehyde 3-phosphate + Indole  (cytosol)
   Genes: WP_073587516.1

14. Tryptophan synthase (indole), EC 4.2.1.20
   Indole + L-Serine => H2O + L-Tryptophan  (cytosol)
   Genes: WP_073587515.1

15. Phenylalanine transaminase, EC 2.6.1.9
   2-Oxoglutarate + L-Phenylalanine <=> L-Glutamate + Phenylpyruvate  (cytosol)
   Genes: WP_073586933.1 or WP_073588085.1 or WP_073588473.1 or WP_073590166.1

16. Tyrosine transaminase, EC 2.6.1.1, 2.6.1.5, 2.6.1.57
   2-Oxoglutarate + L-Tyrosine <=> 3-(4-Hydroxyphenyl)pyruvate + L-Glutamate  (cytosol)
   Genes: WP_073586933.1 or WP_073588085.1 or WP_073588473.1 or WP_073590166.1

17. Chorismate mutase, EC 5.4.99.5
   Chorismate => Prephenate  (cytosol)
   Genes: WP_073587897.1 or WP_073587921.1 or WP_073589043.1 or WP_073590377.1

18. Prephenate dehydrogenase, EC 1.3.1.12
   NAD+ + Prephenate => 3-(4-Hydroxyphenyl)pyruvate + CO2 + NADH  (cytosol)
   Genes: WP_073587468.1

19. Prephenate dehydratase, EC 4.2.1.91
   H+ + Prephenate => CO2 + H2O + Phenylpyruvate  (cytosol)
   Genes: WP_073590377.1

Genes: WP_073587512.1, WP_073587513.1, WP_073587472.1, WP_073587511.1, WP_073587897.1, WP_073587921.1, WP_073589043.1, WP_073590377.1, WP_073589724.1, WP_073589231.1, WP_073587711.1, WP_073587475.1, WP_073587927.1, WP_073586933.1, WP_073588085.1, WP_073588473.1, WP_073590166.1, WP_073587468.1, WP_073587514.1, WP_073588316.1, WP_073590363.1, WP_073587922.1, WP_073590552.1, WP_073587515.1, WP_073587516.1

Subsystem: Tyrosine, Tryptophan, and Phenylalanine Metabolism